Tricarboxylic acid cycle in Sistotremastrum niveocremeum HHB9708

Class: Carbohydrate metabolism. Proteins placed by automatic annotation (unreviewed entries).

Sub-pathway: succinate from succinyl-CoA (ligase route)
Step 1 of 1: succinate--CoA ligase (ADP-forming) (EC 6.2.1.5). Genes: SISNIDRAFT_474336 (A0A164UIJ8), SISNIDRAFT_540420 (A0A164XM34)
  succinate + ATP + CoA = succinyl-CoA + ADP + phosphate [RHEA:17661]

Sub-pathway: fumarate from succinate (eukaryal route)
Step 1 of 1: succinate dehydrogenase (EC 1.3.5.1). Genes: SISNIDRAFT_416062 (A0A164QZX0), SISNIDRAFT_421325 (A0A165AFL7)
  a quinone + succinate = fumarate + a quinol [RHEA:40523]
